A KEGG organism pathway
Organism: Floricoccus penangensis (Prokaryotes > Bacteria > Bacilli > Floricoccus)
The steps and any description are KEGG's general ones. This genome's genes are matched to them by orthology.
Only part of this genome's gene assignments is listed here.

[Reaction sequence 1]
(1) Acetyl-CoA <=> Acetyl phosphate. Acetyl-CoA + Orthophosphate <=> CoA + Acetyl phosphate (R00230, EC 2.3.1.8). Catalysed by phosphate acetyltransferase: pta (KIW23_06615).
(2) Acetyl phosphate <=> Acetate. ATP + Acetate <=> ADP + Acetyl phosphate (R00315, EC 2.7.2.1). Catalysed by acetate kinase: KIW23_01525.

This pathway is Taurine and hypotaurine metabolism - Floricoccus penangensis.
KEGG pathway fpen00430
Class: Metabolism > Metabolism of other amino acids

[Modules complete in this genome]
- Phosphate acetyltransferase-acetate kinase pathway, acetyl-CoA => acetate (M00579)
